Organism: Melospiza melodia. Proteins placed by automatic annotation (unreviewed entries).

Sub-pathway: L-serine from 3-phospho-D-glycerate
Step 1 of 3: phosphoglycerate dehydrogenase (EC 1.1.1.95). Genes: Phgdh (MELMEL_R06388, A0A7K4Q927)
  (2R)-3-phosphoglycerate + NAD(+) = 3-phosphooxypyruvate + NADH + H(+) [RHEA:12641]
Step 2 of 3: phosphoserine transaminase (EC 2.6.1.52). Genes: Psat1 (MELMEL_R05712, A0A7K4PC75)
  O-phospho-L-serine + 2-oxoglutarate = 3-phosphooxypyruvate + L-glutamate [RHEA:14329]
Step 3 of 3: phosphoserine phosphatase (EC 3.1.3.3). Genes: Psph (MELMEL_R15209, A0A7K4PHY4)
  O-phospho-L-serine + H2O = L-serine + phosphate [RHEA:21208]
  O-phospho-D-serine + H2O = D-serine + phosphate [RHEA:24873]

Pathway: L-serine biosynthesis (amino-acid biosynthesis) in Melospiza melodia.
